One subsystem of EMBL GEMs Kosmotoga arenicorallina S304, a genome-scale metabolic model of Kosmotoga arenicorallina S304: 18 reactions.
The model file names no subsystems; reactions are grouped by the subsystem or pathway that their identifiers have in BiGG, VMH, KEGG or MetaCyc, so a group may be only a fragment of its pathway.

1. Aminoimidazole riboside transport via diffusion extracellular to periplasm
   Aminoimidazole-riboside [extracellular space] ⇌ Aminoimidazole-riboside [periplasm]

2. Calcium (Ca+2) transport via diffusion (extracellular to periplasm), EC 3.6.3.8
   Calcium [extracellular space] ⇌ Calcium [periplasm]

3. Cadmium (Cd+2) transport via diffusion (extracellular to periplasm)
   Cadmium [extracellular space] ⇌ Cadmium [periplasm]

4. Cobalt (Co+2) transport via diffusion (extracellular to periplasm)
   Co2+ [extracellular space] ⇌ Co2+ [periplasm]

5. Copper (Cu+2) transport via diffusion (extracellular to periplasm)
   Cu2+ [extracellular space] ⇌ Cu2+ [periplasm]

6. D-Alanine transport via diffusion (extracellular to periplasm)
   D-Alanine [extracellular space] ⇌ D-Alanine [periplasm]

7. Glucose transport via diffusion (extracellular to periplasm)
   D-Glucose [extracellular space] ⇌ D-Glucose [periplasm]

8. Glycerol-3-phosphate transport via diffusion (extracellular to periplasm)
   Glycerol 3-phosphate [extracellular space] ⇌ Glycerol 3-phosphate [periplasm]

9. H2O transport via diffusion (extracellular to periplasm)
   H2O [extracellular space] ⇌ H2O [periplasm]
   Genes: none (spontaneous)

10. 3-hydroxycinnamic acid transport via diffusion (extracellular to periplasm)
   3-hydroxycinnamic acid [extracellular space] ⇌ 3-hydroxycinnamic acid [periplasm]

11. L-isoleucine transport via diffusion (extracellular to periplasm)
   L-Isoleucine [extracellular space] ⇌ L-Isoleucine [periplasm]

12. L-leucine transport via diffusion (extracellular to periplasm)
   L-Leucine [extracellular space] ⇌ L-Leucine [periplasm]

13. Manganese (Mn+2) transport via diffusion (extracellular to periplasm)
   Mn2+ [extracellular space] ⇌ Mn2+ [periplasm]

14. Ammonia transport via diffusion (extracellular to periplasm)
   Ammonium [extracellular space] ⇌ Ammonium [periplasm]
   Genes: none (spontaneous)

15. Ornithine transport via diffusion (extracellular to periplasm)
   Ornithine [extracellular space] ⇌ Ornithine [periplasm]

16. Phosphate transport via diffusion (extracellular to periplasm)
   Phosphate [extracellular space] ⇌ Phosphate [periplasm]

17. Ribose transport via diffusion (extracellular to periplasm)
   D-Ribose [extracellular space] ⇌ D-Ribose [periplasm]

18. L-valine transport via diffusion (extracellular to periplasm)
   L-Valine [extracellular space] ⇌ L-Valine [periplasm]

Subsystem: Transport, Outer Membrane Porin